VRK2: predicted functional interactions
Reactome functional interaction network. Organism: Homo sapiens.

- VRK2 has a predicted functional interaction (classifier score) with KRAS (0.88), MAP3K7 (0.91), MAPK8 (0.91), NFATC2 (0.89), SRPK1 (0.88).